Organism: Eucalyptus grandis
Source: MapMan bin assignment (PLAZA 5.0)

Genes assigned to this bin (2):
- LOC104422651 (SUPPRESSOR OF GAMMA RESPONSE 1)
- LOC104453819 (SUPPRESSOR OF GAMMA RESPONSE 1)

MapMan bin: DNA damage response > DNA damage sensing and signalling > DNA damage response regulator (SOG1)
Identifier: 14.1.2
Parent bin: DNA damage response > DNA damage sensing and signalling
